Pathway: Protein export - Sulfitobacter dubius
KEGG pathway sdub03060
Organism: Sulfitobacter dubius (Prokaryotes > Bacteria > Alphaproteobacteria > Sulfitobacter)
Derived from the reference map by orthology, which does not show that the pathway is active here.
Only part of this genome's gene assignments is listed here.
Class: Genetic Information Processing > Folding, sorting and degradation

[Genes]
secA (R1T39_10525): preprotein translocase subunit SecA [K03070; EC 7.4.2.8]
secB (R1T39_10795): protein-export chaperone SecB [K03071]
secD (R1T39_00935): preprotein translocase subunit SecD [K03072]
secE (R1T39_08835): preprotein translocase subunit SecE [K03073]
secF (R1T39_00940): preprotein translocase subunit SecF [K03074]
secG (R1T39_06345): preprotein translocase subunit SecG [K03075]
secY (R1T39_08625): preprotein translocase subunit SecY [K03076]
lepB (R1T39_09530): signal peptidase I [K03100; EC 3.4.21.89]
lspA (R1T39_12440): signal peptidase II [K03101; EC 3.4.23.36]
lspA (R1T39_17950): signal peptidase II [K03101; EC 3.4.23.36]
ffh (R1T39_09045): signal recognition particle subunit SRP54 [K03106; EC 3.6.5.4]
ftsY (R1T39_05985): fused signal recognition particle receptor [K03110]
tatB (R1T39_05205): sec-independent protein translocase protein TatB [K03117]
tatC (R1T39_05200): sec-independent protein translocase protein TatC [K03118]
yajC (R1T39_00930): preprotein translocase subunit YajC [K03210]
yidC (R1T39_08530): YidC/Oxa1 family membrane protein insertase [K03217]
